# Alanine, aspartate and glutamate metabolism - Pseudolabrys taiwanensis
KEGG pathway ptaw00250
Organism: Pseudolabrys taiwanensis (Prokaryotes > Bacteria > Alphaproteobacteria > Pseudolabrys)
Derived from the reference map by orthology, which does not show that the pathway is active here.
Class: Metabolism > Amino acid metabolism

Reactions:
  Succinate semialdehyde => Succinate. Succinate semialdehyde + NAD+ + H2O <=> Succinate + NADH + H+ (R00713, EC 1.2.1.16). Catalysed by succinate-semialdehyde dehydrogenase / glutarate-semialdehyde dehydrogenase: DW352_16335, DW352_20990, DW352_21640.
  Succinate semialdehyde => Succinate. Succinate semialdehyde + NADP+ + H2O <=> Succinate + NADPH + H+ (R00714, EC 1.2.1.16, 1.2.1.79). Catalysed by succinate-semialdehyde dehydrogenase / glutarate-semialdehyde dehydrogenase: DW352_16335, DW352_20990, DW352_21640.
  L-Glutamate <=> Ammonia + 2-Oxoglutarate. L-Glutamate + NAD+ + H2O <=> 2-Oxoglutarate + Ammonia + NADH + H+ (R00243, EC 1.4.1.2). Catalysed by glutamate dehydrogenase: DW352_19335.
  L-Glutamate <=> Ammonia + 2-Oxoglutarate. L-Glutamate + NADP+ + H2O <=> 2-Oxoglutarate + Ammonia + NADPH + H+ (R00248, EC 1.4.1.13). Catalysed by glutamate synthase (NADPH) large chain: DW352_22935; glutamate synthase (NADPH) small chain: DW352_22930.
  L-Glutamine + 2-Oxoglutarate => L-Glutamate. 2 L-Glutamate + NADP+ <=> L-Glutamine + 2-Oxoglutarate + NADPH + H+ (R00114, EC 1.4.1.13). Catalysed by glutamate synthase (NADPH) large chain: DW352_22935; glutamate synthase (NADPH) small chain: DW352_22930.
  L-Glutamate => L-Glutamine. ATP + L-Glutamate + Ammonia <=> ADP + Orthophosphate + L-Glutamine (R00253, EC 6.3.1.2). Catalysed by glutamine synthetase: glnA (DW352_06470), DW352_06510, DW352_17495, DW352_22305.
  L-Glutamine => Ammonia + L-Glutamate. L-Glutamine + H2O <=> L-Glutamate + Ammonia (R00256, EC 3.5.1.2, 6.3.5.5). Catalysed by glutaminase: DW352_06500, DW352_09970, glsA (DW352_21940); carbamoyl-phosphate synthase large subunit: DW352_13560; carbamoyl-phosphate synthase small subunit: DW352_13505; phosphoribosylformylglycinamidine synthase subunit PurQ / glutaminase: DW352_01325.
  L-Glutamine => Carbamoyl phosphate. 2 ATP + L-Glutamine + HCO3- + H2O <=> 2 ADP + Orthophosphate + L-Glutamate + Carbamoyl phosphate (R00575, EC 6.3.5.5). Catalysed by carbamoyl-phosphate synthase large subunit: DW352_13560; carbamoyl-phosphate synthase small subunit: DW352_13505.
  L-Glutamine => D-Glucosamine 6-phosphate. L-Glutamine + D-Fructose 6-phosphate <=> L-Glutamate + D-Glucosamine 6-phosphate (R00768, EC 2.6.1.16). Catalysed by glutamine---fructose-6-phosphate transaminase (isomerizing): glmS (DW352_05570).
  L-Glutamine => 5-Phosphoribosylamine. 5-Phosphoribosylamine + Diphosphate + L-Glutamate <=> L-Glutamine + 5-Phospho-alpha-D-ribose 1-diphosphate + H2O (R01072, EC 2.4.2.14). Catalysed by amidophosphoribosyltransferase: DW352_08425.
  (S)-1-Pyrroline-5-carboxylate <=> L-Glutamate. (S)-1-Pyrroline-5-carboxylate + NAD+ + 2 H2O <=> L-Glutamate + NADH + H+ (R00707, EC 1.2.1.88). Catalysed by RHH-type transcriptional regulator, proline utilization regulon repressor / proline dehydrogenase / delta 1-pyrroline-5-carboxylate dehydrogenase: DW352_15420.
  (S)-1-Pyrroline-5-carboxylate <=> L-Glutamate. (S)-1-Pyrroline-5-carboxylate + NADP+ + 2 H2O <=> L-Glutamate + NADPH + H+ (R00708, EC 1.2.1.88). Catalysed by RHH-type transcriptional regulator, proline utilization regulon repressor / proline dehydrogenase / delta 1-pyrroline-5-carboxylate dehydrogenase: DW352_15420.
  L-Alanine => Pyruvate. L-Alanine + Glyoxylate <=> Pyruvate + Glycine (R00369, EC 2.6.1.44). Catalysed by alanine-glyoxylate transaminase / serine-glyoxylate transaminase / serine-pyruvate transaminase: DW352_20905.
  L-Aspartate <=> Oxaloacetate. L-Aspartate + 2-Oxoglutarate <=> Oxaloacetate + L-Glutamate (R00355, EC 2.6.1.1). Catalysed by aspartate aminotransferase: DW352_23965.
  L-Aspartate => L-Alanine. L-Aspartate <=> L-Alanine + CO2 (R00397, EC 4.1.1.12). Catalysed by aspartate 4-decarboxylase: DW352_11225.
  L-Asparagine => L-Aspartate. L-Asparagine + H2O <=> L-Aspartate + Ammonia (R00485, EC 3.5.1.1). Catalysed by L-asparaginase: DW352_07500.
  L-Aspartate <=> L-Asparagine. ATP + L-Aspartate + L-Glutamine + H2O <=> AMP + Diphosphate + L-Asparagine + L-Glutamate (R00578, EC 6.3.5.4). Catalysed by asparagine synthase (glutamine-hydrolysing): asnB (DW352_00150), DW352_06200.
  L-Aspartate => N6-(1,2-Dicarboxyethyl)-AMP. GTP + IMP + L-Aspartate <=> GDP + Orthophosphate + N6-(1,2-Dicarboxyethyl)-AMP (R01135, EC 6.3.4.4). Catalysed by adenylosuccinate synthase: DW352_12820.
  N6-(1,2-Dicarboxyethyl)-AMP => Fumarate. N6-(1,2-Dicarboxyethyl)-AMP <=> Fumarate + AMP (R01083, EC 4.3.2.2). Catalysed by adenylosuccinate lyase: DW352_01405.
  L-Aspartate => N-Carbamoyl-L-aspartate. Carbamoyl phosphate + L-Aspartate <=> Orthophosphate + N-Carbamoyl-L-aspartate (R01397, EC 2.1.3.2). Catalysed by aspartate carbamoyltransferase catalytic subunit: DW352_04095, DW352_20730.
  L-Aspartate => N-(L-Arginino)succinate. ATP + L-Citrulline + L-Aspartate <=> AMP + Diphosphate + N-(L-Arginino)succinate (R01954, EC 6.3.4.5). Catalysed by argininosuccinate synthase: DW352_19630.
  N-(L-Arginino)succinate => Fumarate. N-(L-Arginino)succinate <=> Fumarate + L-Arginine (R01086, EC 4.3.2.1). Catalysed by argininosuccinate lyase: argH (DW352_22390).
